Galactose metabolism in Fulvimarina manganoxydans CGMCC 1 10972
Subsystem of EMBL GEMs Fulvimarina manganoxydans CGMCC 1 10972, a genome-scale metabolic model of Fulvimarina manganoxydans CGMCC 1 10972. It holds 3 reactions.
The model file names no subsystems; reactions are grouped by the subsystem or pathway that their identifiers have in BiGG, VMH, KEGG or MetaCyc, so a group may be only a fragment of its pathway.

1. Galactose 1 phosphate uridylyltransferase (GALT), EC 2.7.7.64
   Alpha-D-Galactose 1-phosphate + H+ + UTP ⇌ Diphosphate + UDPgalactose  (cytosol)

2. Beta-glucuronidase (tryptophanyl) (GLCAASE3)
   H2O + Tryptophanyl-beta-D-glucuronide → D-Glucuronate + H+ + L-Tryptophan  (cytosol)

3. Glucuronosyltransferase (tryptophanyl) (GLCURT)
   L-Tryptophan + UDP-D-glucuronate ⇌ UDP + Tryptophanyl-beta-D-glucuronide  (cytosol)